MapMan bin: External stimuli response > virus > virus infection
Species: Oropetium thomaeum
Database: MapMan bin assignment (PLAZA 5.0)
Identifier: 26.11.3
Parent bin: External stimuli response > virus
Child terms with annotated genes: External stimuli response > virus > virus infection > susceptibility factor (EXA1) (1); External stimuli response > virus > virus infection > resistance factor (BTR1) (1)

External stimuli response > virus > virus infection > susceptibility factor (EXA1) (1):
Ot_Chr7_g22502

External stimuli response > virus > virus infection > resistance factor (BTR1) (1):
Ot_Chr1_g04692
